Pantothenate and CoA biosynthesis - Nodularia sphaerocarpa
KEGG pathway nsph00770
Organism: Nodularia sphaerocarpa (Prokaryotes > Bacteria > Cyanobacteriota > Nodularia)
Genes are placed on KEGG's reference pathway by orthology. The organism may not use every step.
Class: Metabolism > Metabolism of cofactors and vitamins

Coenzyme A biosynthesis, pantothenate => CoA (module M00120, complete in this genome)
(1) Pantothenate => D-4'-Phosphopantothenate. ATP + Pantothenate <=> ADP + D-4'-Phosphopantothenate (R03018, EC 2.7.1.33). Catalysed by type III pantothenate kinase: coaX (BDGGKGIB_02075).
(2) D-4'-Phosphopantothenate => (R)-4'-Phosphopantothenoyl-L-cysteine. CTP + D-4'-Phosphopantothenate + L-Cysteine <=> CMP + Diphosphate + (R)-4'-Phosphopantothenoyl-L-cysteine (R04231, EC 6.3.2.5). Catalysed by phosphopantothenoylcysteine decarboxylase / phosphopantothenate---cysteine ligase: coaBC (BDGGKGIB_03615).
(3) (R)-4'-Phosphopantothenoyl-L-cysteine => Pantetheine 4'-phosphate. (R)-4'-Phosphopantothenoyl-L-cysteine <=> Pantetheine 4'-phosphate + CO2 (R03269, EC 4.1.1.36). Catalysed by phosphopantothenoylcysteine decarboxylase / phosphopantothenate---cysteine ligase: coaBC.
(4) Pantetheine 4'-phosphate <=> Dephospho-CoA. ATP + Pantetheine 4'-phosphate <=> Diphosphate + Dephospho-CoA (R03035, EC 2.7.7.3). Catalysed by pantetheine-phosphate adenylyltransferase: coaD (BDGGKGIB_03571).
(5) Dephospho-CoA => CoA. ATP + Dephospho-CoA <=> ADP + CoA (R00130, EC 2.7.1.24). Catalysed by dephospho-CoA kinase: coaE (BDGGKGIB_02724).

Pantothenate biosynthesis, valine/L-aspartate => pantothenate (module M00119, partly present)
(1) L-Valine <=> 3-Methyl-2-oxobutanoic acid. Reaction R01214. No gene is listed for this step.
(2) 3-Methyl-2-oxobutanoic acid => 2-Dehydropantoate. 5,10-Methylenetetrahydrofolate + 3-Methyl-2-oxobutanoic acid + H2O <=> Tetrahydrofolate + 2-Dehydropantoate (R01226, EC 2.1.2.11). Catalysed by 3-methyl-2-oxobutanoate hydroxymethyltransferase: panB (BDGGKGIB_03456).
(3) 2-Dehydropantoate <=> (R)-Pantoate. (R)-Pantoate + NADP+ <=> 2-Dehydropantoate + NADPH + H+ (R02472, EC 1.1.1.169). Catalysed by 2-dehydropantoate 2-reductase: BDGGKGIB_03454, BDGGKGIB_04521.
(4) New starting compound: L-Aspartate => beta-Alanine. L-Aspartate <=> beta-Alanine + CO2 (R00489, EC 4.1.1.11). Catalysed by aspartate 1-decarboxylase: panD (BDGGKGIB_01838).
(5) (R)-Pantoate + beta-Alanine => Pantothenate. ATP + (R)-Pantoate + beta-Alanine <=> AMP + Diphosphate + Pantothenate (R02473, EC 6.3.2.1). Catalysed by pantoate ligase / CMP/dCMP kinase: panC (BDGGKGIB_02738).

Further reactions
* 3-Aminopropanal => beta-Alanine. 3-Aminopropanal + NAD+ + H2O <=> beta-Alanine + NADH + H+ (R00904, EC 1.2.1.3). Catalysed by aldehyde dehydrogenase (NAD+): alkH (BDGGKGIB_00475), styD (BDGGKGIB_03759).
* CoA + Apo-[acyl-carrier protein] => Acyl-carrier protein + Adenosine 3',5'-bisphosphate. CoA + Apo-[acyl-carrier protein] <=> Adenosine 3',5'-bisphosphate + Acyl-carrier protein (R01625, EC 2.7.8.-). Catalysed by 4'-phosphopantetheinyl transferase: sfp (BDGGKGIB_01477).
* Pyruvate => (S)-2-Acetolactate. (S)-2-Acetolactate + CO2 <=> 2 Pyruvate (R00226, EC 2.2.1.6). Catalysed by acetolactate synthase I/II/III large subunit: alsS (BDGGKGIB_01203), ilvB1 (BDGGKGIB_04326); acetolactate synthase I/III small subunit: ilvH (BDGGKGIB_03507).
* (S)-2-Acetolactate => (R)-2,3-Dihydroxy-3-methylbutanoate. (R)-2,3-Dihydroxy-3-methylbutanoate + NADP+ <=> (S)-2-Acetolactate + NADPH + H+ (R04439, EC 1.1.1.86). Catalysed by ketol-acid reductoisomerase: ilvC (BDGGKGIB_03559).
* (R)-2,3-Dihydroxy-3-methylbutanoate => 3-Methyl-2-oxobutanoic acid. (R)-2,3-Dihydroxy-3-methylbutanoate <=> 3-Methyl-2-oxobutanoic acid + H2O (R04441, EC 4.2.1.9). Catalysed by dihydroxy-acid dehydratase: ilvD (BDGGKGIB_00862).
* Pantetheine => Pantetheine 4'-phosphate. ATP + Pantetheine <=> ADP + Pantetheine 4'-phosphate (R02971, EC 2.7.1.33). Catalysed by type III pantothenate kinase: coaX.
* N-((R)-Pantothenoyl)-L-cysteine => (R)-4'-Phosphopantothenoyl-L-cysteine. ATP + N-((R)-Pantothenoyl)-L-cysteine <=> ADP + (R)-4'-Phosphopantothenoyl-L-cysteine (R04391, EC 2.7.1.33). Catalysed by type III pantothenate kinase: coaX.

Modules complete in this genome
* Coenzyme A biosynthesis, pantothenate => CoA (M00120)
